Glycerophospholipid metabolism in Peteryoungia ipomoeae

Class: Membrane lipid metabolism. Proteins placed by automatic annotation (unreviewed entries).

Member: glycerol-3-phosphate dehydrogenase [NAD(P)(+)] (EC 1.1.1.94); glycerol-3-phosphate dehydrogenase (NAD(+)) (EC 1.1.1.8). Genes: gpsA (FAA97_13975, A0A4S8NXN7)
  sn-glycerol 3-phosphate + NAD(+) = dihydroxyacetone phosphate + NADH + H(+) [RHEA:11092]
  sn-glycerol 3-phosphate + NADP(+) = dihydroxyacetone phosphate + NADPH + H(+) [RHEA:11096]
